Organism: Actinomyces ruminicola. Proteins placed by automatic annotation (unreviewed entries).

Sub-pathway: 5-aminolevulinate from L-glutamyl-tRNA(Glu)
Step 1 of 2: glutamyl-tRNA reductase (EC 1.2.1.70). Genes: hemA (SAMN05216355_102144, A0A1H0AUE4)
  (S)-4-amino-5-oxopentanoate + tRNA(Glu) + NADP(+) = L-glutamyl-tRNA(Glu) + NADPH + H(+) [RHEA:12344]
Step 2 of 2: glutamate-1-semialdehyde 2,1-aminomutase (EC 5.4.3.8). Genes: hemL (SAMN05216355_102138, A0A1H0AUG1)
  (S)-4-amino-5-oxopentanoate = 5-aminolevulinate [RHEA:14265]

Sub-pathway: coproporphyrinogen-III from 5-aminolevulinate
Step 1 of 4: porphobilinogen synthase (EC 4.2.1.24). Genes: SAMN05216355_102139 (A0A1H0AU68)
  2 5-aminolevulinate = porphobilinogen + 2 H2O + H(+) [RHEA:24064]
Step 3 of 4: uroporphyrinogen-III synthase (EC 4.2.1.75). Genes: SAMN05216355_102140 (A0A1H0AUK4)
  hydroxymethylbilane = uroporphyrinogen III + H2O [RHEA:18965]

Pathway: protoporphyrin-IX biosynthesis (porphyrin-containing compound metabolism) in Actinomyces ruminicola.
